alpha-Linolenic acid metabolism - Dalotia coriaria (greenhouse rove beetle)
KEGG pathway dcor00592
Organism: Dalotia coriaria (greenhouse rove beetle) (Eukaryotes > Animals > Insects > Coleoptera)
Derived from the reference map by orthology, which does not show that the pathway is active here.
Only part of this genome's gene assignments is listed here.
Class: Metabolism > Lipid metabolism

[Reactions]
OPC8-CoA => trans-2-Enoyl-OPC8-CoA. OPC8-CoA + FAD <=> trans-2-Enoyl-OPC8-CoA + FADH2 (R07888, EC 1.3.3.6). Catalysed by acyl-CoA oxidase: 135789419, 135797283.
OPC6-CoA => trans-2-Enoyl-OPC6-CoA. OPC6-CoA + FAD <=> trans-2-Enoyl-OPC6-CoA + FADH2 (R07892, EC 1.3.3.6). Catalysed by acyl-CoA oxidase: 135789419, 135797283.
OPC4-CoA => trans-2-Enoyl-OPC4-CoA. OPC4-CoA + FAD <=> trans-2-Enoyl-OPC4-CoA + FADH2 (R07896, EC 1.3.3.6). Catalysed by acyl-CoA oxidase: 135789419, 135797283.
Phosphatidylcholine => (9Z,12Z,15Z)-Octadecatrienoic acid. Phosphatidylcholine + H2O <=> 1-Acyl-sn-glycero-3-phosphocholine + (9Z,12Z,15Z)-Octadecatrienoic acid (R07859, EC 3.1.1.4). Catalysed by calcium-independent phospholipase A2: iPLA2-VIA (135793410).
